Exopolysaccharide biosynthesis - Algihabitans albus
KEGG pathway aalu00543
Organism: Algihabitans albus (Prokaryotes > Bacteria > Alphaproteobacteria > Algihabitans)
Derived from the reference map by orthology, which does not show that the pathway is active here.
Only part of this genome's gene assignments is listed here.
Class: Metabolism > Glycan biosynthesis and metabolism

Extracellular polysaccharides or exopolysaccharides (EPS) are diverse macromolecules synthesized by microorganisms and secreted into the surrounding environment. Major parts of biofilms for bacterial communities are formed by exopolysaccharides, such as colonic acid, alginate, Psl polysaccharide, poly-N-acetyl-glucosamine and vibrio polysaccharide. Other examples of EPSs include amylovoran and stewartan in plant-pathogenic bacteria, as well as industrially used xanthan.

Genes
  cysE (ABWI00_17455): (GenBank) serine O-acetyltransferase [K00640; EC 2.3.1.30]
  ABWI00_04755: glycosyltransferase [K25904]
